L-phenylalanine degradation in Aurantiacibacter marinus

Class: Amino-acid degradation. Proteins placed by automatic annotation (unreviewed entries).

Sub-pathway: acetoacetate and fumarate from L-phenylalanine
Step 1 of 6: phenylalanine 4-monooxygenase (EC 1.14.16.1). Genes: AAV99_03325 (A0A0H0XRF1)
  (6R)-L-erythro-5,6,7,8-tetrahydrobiopterin + L-phenylalanine + O2 = (4aS,6R)-4a-hydroxy-L-erythro-5,6,7,8-tetrahydrobiopterin + L-tyrosine [RHEA:20273]
Step 4 of 6: homogentisate 1,2-dioxygenase (EC 1.13.11.5). Genes: hmgA (AAV99_11975, A0A0H0XRC9)
  homogentisate + O2 = 4-maleylacetoacetate + H(+) [RHEA:15449]

Not placed at a step:
Other members. Genes: AAV99_11970 (A0A0H0XKG7)
